Caprolactam degradation - Mesoterricola sediminis
KEGG pathway msea00930
Organism: Mesoterricola sediminis (Prokaryotes > Bacteria > Acidobacteriota > Mesoterricola)
The steps and any description are KEGG's general ones. This genome's genes are matched to them by orthology.
Class: Metabolism > Xenobiotics biodegradation and metabolism

Reactions:
- 5-Carboxy-2-pentenoyl-CoA => (3S)-3-Hydroxyadipyl-CoA. 5-Carboxy-2-pentenoyl-CoA + H2O <=> (3S)-3-Hydroxyadipyl-CoA (R06942, EC 4.2.1.17). Catalysed by 3-hydroxyacyl-CoA dehydrogenase / enoyl-CoA hydratase / 3-hydroxybutyryl-CoA epimerase / enoyl-CoA isomerase: fadB (METESE_10300).
- (3S)-3-Hydroxyadipyl-CoA => 3-Oxoadipyl-CoA. (3S)-3-Hydroxyadipyl-CoA + NAD+ <=> 3-Oxoadipyl-CoA + NADH + H+ (R06941, EC 1.1.1.35). Catalysed by 3-hydroxyacyl-CoA dehydrogenase / enoyl-CoA hydratase / 3-hydroxybutyryl-CoA epimerase / enoyl-CoA isomerase: fadB.
